One subsystem of EMBL GEMs Actinoalloteichus hoggarensis DSM 45943, a genome-scale metabolic model of Actinoalloteichus hoggarensis DSM 45943: 3 reactions and 5 genes.
The model file names no subsystems; reactions are grouped by the subsystem or pathway that their identifiers have in BiGG, VMH, KEGG or MetaCyc, so a group may be only a fragment of its pathway.

1. L-alanine dehydrogenase, EC 1.4.1.1
   L-Alanine + H2O + NAD+ -> H+ + NADH + Ammonium + Pyruvate  (cytosol)
   Genes: WP_093943386.1

2. Pyridoxal-5-phosphate synthase
   Glyceraldehyde 3-phosphate + L-Glutamine + Alpha-D-Ribose 5-phosphate -> L-Glutamate + H+ + 3 H2O + Phosphate + Pyridoxal 5'-phosphate  (cytosol)
   Genes: WP_093941142.1 and WP_093944329.1

3. Ornithine transacetylase, EC 2.3.1.35
   N2-Acetyl-L-ornithine + L-Glutamate <-> N-Acetyl-L-glutamate + Ornithine  (cytosol)
   Genes: WP_093942581.1 or WP_093943510.1

Genes: WP_093943386.1, WP_093942581.1, WP_093943510.1, WP_093941142.1, WP_093944329.1

Subsystem: Amino Acid Metabolism